Glycerophospholipid metabolism in Leptospirillum ferrooxidans C2-3

Class: Membrane lipid metabolism. Proteins placed by automatic annotation (unreviewed entries).

Member: glycerol-3-phosphate dehydrogenase [NAD(P)(+)] (EC 1.1.1.94); glycerol-3-phosphate dehydrogenase (NAD(+)) (EC 1.1.1.8). Genes: gpsA (LFE_1865, I0IQJ4)
  sn-glycerol 3-phosphate + NAD(+) = dihydroxyacetone phosphate + NADH + H(+) [RHEA:11092]
  sn-glycerol 3-phosphate + NADP(+) = dihydroxyacetone phosphate + NADPH + H(+) [RHEA:11096]
